AGORA2 Staphylococcus capitis SK14: Xenobiotics metabolism
Organism: Staphylococcus capitis SK14
33 reactions and 30 genes.

1. alcophosphamide:NAD+ oxidoreductase (APOR)
   Aldophosphamide + H+ + NADH <=> Alcophosphamide + NAD+  (cytosol)
   Genes: WP_002432801.1 or WP_002432333.1

2. benzene-1,4-dicarboxylate, NADH:oxygen oxidoreductase (BDCOR)
   1,4-Benzenedicarboxylic acid + H+ + NADH + O2 => (3S,4R)-3,4-Dihydroxycyclohexa-1,5-diene-1,4-dicarboxylate + NAD+  (cytosol)
   Genes: WP_002435351.1

3. 2-carboxybenzaldehyde dehydrogenase (CBZALDDH)
   H2O + NAD+ + o-Formylbenzoic acid <=> 2 H+ + NADH + Phthalate  (cytosol)
   Genes: WP_002433698.1 or STACA0001_RS04650

4. Acetyl-CoA:chloramphenicol O3-acetyltransferase (CHLAT)
   Acetyl-CoA + Chloramphenicol <=> Chloramphenicol 3-acetate + CoA  (cytosol)
   Genes: STACA0001_RS05660 or WP_002434107.1

5. cis-3-Chloro-2-propene-1-ol:NAD+ oxidoreductase (CLPOR)
   cis-3-Chloro-2-propene-1-ol + NAD+ <=> cis-3-Chloroallyl aldehyde + H+ + NADH  (cytosol)
   Genes: WP_002432333.1 or WP_002432801.1

6. Cyromazine hydrolase (CMZNH)
   Cyclopropylmelamine + H2O + H+ <=> N-Cyclopropylammeline + Ammonium  (cytosol)
   Genes: STACA0001_RS10875

7. N-Cyclopropylammeline Hydrolase (CPAMLNH)
   N-Cyclopropylammeline + H2O + H+ <=> N-Cyclopropylammelide + Ammonium  (cytosol)
   Genes: STACA0001_RS10875

8. N-Cyclopropylammelide Hydrolase (CPALDH)
   N-Cyclopropylammelide + H2O + H+ <=> Cyanuric acid + Cyclopropylamine  (cytosol)
   Genes: STACA0001_RS10875

9. Malonyl-CoA:3,4-dichloroaniline N-malonyltransferase (DCAMT)
   3,4-Dichloroaniline + Malonyl-CoA <=> N-(3,4-Dichlorophenyl)-malonamate + CoA  (cytosol)
   Genes: STACA0001_RS07470

10. Dichloromethane chloride-lyase (chloride-hydrolysing) (DCMTHCL)
   Dichloromethane + H2O <=> 2 Hydrochloric Acid + formaldehyde  (cytosol)
   Genes: STACA0001_RS02295 or WP_002433319.1

11. formaldehyde:NAD+ oxidoreductase (mycothiol-formylating) (FALDOR)
   formaldehyde + Mycothiol + NAD+ <=> H+ + NADH + S-Formylmycothiol  (cytosol)
   Genes: WP_002433698.1 or STACA0001_RS04650

12. 5,6-dihydro-5-fluorouracil amidohydrolase (DHFUAH)
   5,6-Dihydro-5-fluorouracil + H2O <=> alpha-Fluoro-beta-ureidopropionic acid + H+  (cytosol)
   Genes: STACA0001_RS00875 or STACA0001_RS11310

13. 5-deoxy-5-fluorocytidine aminohydrolase (DOFCAH)
   5-Deoxy-5-fluorocytidine + H2O + H+ <=> 5-Deoxy-5-fluorouridine + Ammonium  (cytosol)
   Genes: STACA0001_RS08375

14. ATP:5-fluorodeoxyuridine 5-phosphotransferase (FDOUPT)
   5-Fluorodeoxyuridine + ATP <=> 5-Fluorodeoxyuridine monophosphate + ADP  (cytosol)
   Genes: WP_002436172.1

15. 5-fluorouridine monophosphate:diphosphate phospho-alpha-D-ribosyl-transferase (FUMNPRT)
   5-Fluorouracil + H+ + 5-Phospho-alpha-D-ribose 1-diphosphate <=> 5-Fluorouridine monophosphate + Diphosphate  (cytosol)
   Genes: STACA0001_RS08340 or WP_002435420.1

16. ATP:guanidinoethyyl-methyl-phosphate phosphotransferase (GEMPPT)
   ATP + Guanidinoethyl methyl phosphate <=> ADP + H+ + N-Phosphoguanidinoethyl methyl phosphate  (cytosol)
   Genes: STACA0001_RS00735

17. 2-hydroxybiphenyl-2-sulfinate sulfohydrolase (HBPSSH)
   H2O + 2-(2-Hydroxyphenyl)benzenesulfinate <=> 2-Hydroxybiphenyl + H+ + Sulfite  (cytosol)
   Genes: WP_002433835.1

18. Trichloroethanol:NAD+ Oxidoreductase (HMR_7038), EC 1.1.1.1
   Chloral Hydrate + H+ + NADH => Trichloroethanol + H2O + NAD+  (cytosol)
   Genes: WP_002432333.1 or WP_002432801.1

19. 4-Hydroxymethylsalicylaldehyde: NAD+ Oxidoreductase (HMSALDOR)
   2-Hydroxy-4-hydroxymethyl-benzaldehyde + H2O + NAD+ <=> 4-Hydroxymethylsalicylate + 2 H+ + NADH  (cytosol)
   Genes: WP_002433698.1 or STACA0001_RS04650

20. 1-Hydroxy-2-naphthaldehyde: NAD+ Oxidoreductase (HNALDOR)
   1-Hydroxy-2-naphthaldehyde + H2O + NAD+ <=> 1-Hydroxy-2-naphthoate + 2 H+ + NADH  (cytosol)
   Genes: STACA0001_RS04650 or WP_002433698.1

21. 4-hydroxy-5-phenyltetrahydro-1,3-oxazin-2-one:NAD+ oxidoreductase (HPTHOOR)
   4-Hydroxy-5-phenyltetrahydro-1,3-oxazin-2-one + NAD+ <=> 5-Phenyl-1,3-oxazinane-2,4-dione + H+ + NADH  (cytosol)
   Genes: WP_002432801.1 or WP_002432333.1

22. ATP:5-methyldeoxycytidine-5-phosphate phosphotransferase (MDOCPPT)
   ATP + Deoxy-5-methylcytidylate <=> 5-Methyldeoxycytidine diphosphate + ADP  (cytosol)
   Genes: WP_002436299.1

23. 3-Methylsalicylaldehyde: NAD+ Oxidoreductase (MSALDOR)
   H2O + 2-Hydroxy-3-methylbenzaldehyde + NAD+ <=> 3-Methylsalicylate + 2 H+ + NADH  (cytosol)
   Genes: STACA0001_RS04650 or WP_002433698.1

24. 1-Naphthaldehyde: NAD+ Oxidoreductase (NPTHALDOR)
   1-Naphthaldehyde + H2O + NAD+ <=> alpha-Naphthoic acid + 2 H+ + NADH  (cytosol)
   Genes: STACA0001_RS04650 or WP_002433698.1

25. 2-Naphthaldehyde: NAD+ Oxidoreductase (NPTHLTOR)
   2-Naphthaldehyde + H2O + NAD+ <=> beta-Naphthoic acid + 2 H+ + NADH  (cytosol)
   Genes: STACA0001_RS04650 or WP_002433698.1

26. Penicillin hydrolase (PCNH)
   H2O + Penicillin <=> H+ + Penicilloic acid  (cytosol)
   Genes: STACA0001_RS11310 or STACA0001_RS00875

27. Pentanamide amidohydrolase (PENTAMH)
   H2O + Pentanamide <=> Valeric Acid + Ammonium  (cytosol)
   Genes: WP_002433206.1 or WP_002470041.1 or WP_002433099.1 or WP_039985540.1

28. Penicillin G Hydrolase (PNCLNH)
   H2O + Penicillin G => Benzylpenicilloic acid + H+  (cytosol)
   Genes: STACA0001_RS00875 or STACA0001_RS11310

29. 2-phenyl-1,3-propanediol monocarbamate:NAD+ oxidoreductase (PPDMCOR)
   2-Phenyl-1,3-propanediol monocarbamate + NAD+ <=> 3-Carbamoyl-2-phenylpropionaldehyde + H+ + NADH  (cytosol)
   Genes: WP_002432801.1 or WP_002432333.1

30. ATP:streptomycin 6-phosphotransferase (SMCNPT)
   ATP + Streptomycin <=> ADP + Streptomycin 6-phosphate  (cytosol)
   Genes: STACA0001_RS03955 or STACA0001_RS03950

31. trans-3-Chloro-2-propene-1-ol:NAD+ oxidoreductase (TCLPOR)
   NAD+ + trans-3-Chloro-2-propene-1-ol <=> H+ + NADH + trans-3-Chloroallyl aldehyde  (cytosol)
   Genes: WP_002432333.1 or WP_002432801.1

32. 6-thioinosine 5-monophosphate:NAD+ oxidoreductase (TIMNPOR)
   6-Thioinosine 5-monophosphate + H2O + NAD+ <=> 6-Thioxanthine 5-monophosphate + H+ + NADH  (cytosol)
   Genes: WP_002434485.1

33. ATP:viomycin O-phosphotransferase (VMCNPT)
   ATP + Viomycin <=> ADP + H+ + O-Phosphoviomycin  (cytosol)
   Genes: STACA0001_RS10970 or WP_002436729.1 or WP_002435922.1